Ubiquinone biosynthesis in Gemmatirosa kalamazoonensis KBS708

Genome GCF_000522985.1 (Other_Bacteria); 6 of 9 orthologous groups present.

- UbiA, 4-hydroxybenzoate polyprenyltransferase (COG0382; EC 2.5.1.39): J421_RS19705 (WP_025412890.1, 301 aa), J421_RS28275 (WP_148306595.1, 322 aa)
- UbiD, 3-polyprenyl-4-hydroxybenzoate decarboxylase catalytic subunit (COG0043; EC 4.1.1.98): J421_RS19710 (WP_025412891.1, 490 aa)
- UbiX, 3-polyprenyl-4-hydroxybenzoate decarboxylase partner subunit (COG0163; EC 2.5.1.129): J421_RS19700 (WP_025412889.1, 207 aa)
- UbiH, 2-polyprenyl-6-methoxyphenol hydroxylase (COG0654; EC 1.14.13.240): J421_RS04940 (WP_025410059.1, 497 aa), J421_RS10005 (WP_025411045.1, 787 aa), J421_RS13755 (WP_025411758.1, 393 aa), J421_RS31875 (WP_025415194.1, 782 aa)
- AarF, Probable protein kinase of UbiI (COG0661): J421_RS07240 (WP_025410506.1, 557 aa), J421_RS15145 (WP_025412025.1, 593 aa), J421_RS21630 (WP_104022926.1, 581 aa), J421_RS24005 (WP_025413658.1, 554 aa)
- UbiG, 2-polyprenyl-6-hydroxyphenol methylase (COG2227; EC 2.1.1.222): J421_RS01630 (WP_025409417.1, 264 aa), J421_RS03430 (WP_025409768.1, 206 aa), J421_RS04225 (WP_025409923.1, 292 aa), J421_RS12390 (WP_025411492.1, 241 aa), J421_RS17625 (WP_025412495.1, 284 aa), J421_RS17630 (WP_025412496.1, 288 aa), J421_RS19820 (WP_104022845.1, 223 aa), J421_RS24980 (WP_025413847.1, 253 aa), J421_RS25620 (WP_025413971.1, 211 aa), J421_RS31630 (WP_025415144.1, 335 aa), J421_RS32900 (WP_025412771.1, 86 aa)
Not found in this genome: UbiC (COG3161), COQ7 (COG2941), COQ4 (COG5031)
